LPS lipid A biosynthesis in Tepidimonas thermarum

Class: Bacterial outer membrane biogenesis. Proteins placed by automatic annotation (unreviewed entries).

Member: UDP-N-acetylglucosamine diphosphorylase (EC 2.7.7.23); glucosamine-1-phosphate N-acetyltransferase (EC 2.3.1.157). Genes: glmU (Tther_01169, A0A554X2K8)
  N-acetyl-alpha-D-glucosamine 1-phosphate + UTP + H(+) = UDP-N-acetyl-alpha-D-glucosamine + diphosphate [RHEA:13509]
  alpha-D-glucosamine 1-phosphate + acetyl-CoA = N-acetyl-alpha-D-glucosamine 1-phosphate + CoA + H(+) [RHEA:13725]
Member: UDP-3-O-(3-hydroxymyristoyl)glucosamine N-acyltransferase (EC 2.3.1.191). Genes: lpxD (Tther_00097, A0A554X905)
  a UDP-3-O-[(3R)-3-hydroxyacyl]-alpha-D-glucosamine + a (3R)-hydroxyacyl-[ACP] = a UDP-2-N,3-O-bis[(3R)-3-hydroxyacyl]-alpha-D-glucosamine + holo-[ACP] + H(+) [RHEA:53836]
Member: lipid-A-disaccharide synthase (EC 2.4.1.182). Genes: lpxB (Tther_00094, A0A554X907)
  a lipid X + a UDP-2-N,3-O-bis[(3R)-3-hydroxyacyl]-alpha-D-glucosamine = a lipid A disaccharide + UDP + H(+) [RHEA:67828]
